Nitrate reduction (assimilation) in Aromatoleum tolulyticum

Class: Nitrogen metabolism. Proteins placed by automatic annotation (unreviewed entries).

Other members. Genes: SAMN05421829_104224 (A0A1N6SUK8)
